Protoporphyrin-IX biosynthesis in Gluconacetobacter takamatsuzukensis

Class: Porphyrin-containing compound metabolism. Proteins placed by automatic annotation (unreviewed entries).

Sub-pathway: 5-aminolevulinate from glycine
Step 1 of 1: 5-aminolevulinate synthase (EC 2.3.1.37). Genes: hemA (HLH27_06830, A0A7W4KD58)
  succinyl-CoA + glycine + H(+) = 5-aminolevulinate + CO2 + CoA [RHEA:12921]

Sub-pathway: coproporphyrinogen-III from 5-aminolevulinate
Step 1 of 4: porphobilinogen synthase (EC 4.2.1.24). Genes: hemB (HLH27_09095, A0A7W4KDZ8)
  2 5-aminolevulinate = porphobilinogen + 2 H2O + H(+) [RHEA:24064]
Step 2 of 4: hydroxymethylbilane synthase (EC 2.5.1.61). Genes: hemC (HLH27_05885, A0A7W4PS50)
  4 porphobilinogen + H2O = hydroxymethylbilane + 4 NH4(+) [RHEA:13185]
Step 4 of 4: uroporphyrinogen decarboxylase (EC 4.1.1.37). Genes: hemE (HLH27_04095, A0A7W4KC77)
  uroporphyrinogen III + 4 H(+) = coproporphyrinogen III + 4 CO2 [RHEA:19865]

Sub-pathway: protoporphyrinogen-IX from coproporphyrinogen-III (AdoMet route)
Step 1 of 1: coproporphyrinogen dehydrogenase (EC 1.3.98.3). Genes: hemN (HLH27_03755, A0A7W4KBZ4)
  coproporphyrinogen III + 2 S-adenosyl-L-methionine = protoporphyrinogen IX + 2 5'-deoxyadenosine + 2 L-methionine + 2 CO2 [RHEA:15425]

Sub-pathway: protoporphyrinogen-IX from coproporphyrinogen-III (O2 route)
Step 1 of 1: coproporphyrinogen oxidase (EC 1.3.3.3). Genes: hemF (HLH27_05835, A0A7W4KCR3)
  coproporphyrinogen III + O2 + 2 H(+) = protoporphyrinogen IX + 2 CO2 + 2 H2O [RHEA:18257]

Sub-pathway: protoporphyrin-IX from protoporphyrinogen-IX
Step 1 of 1. Genes: hemJ (HLH27_04105, A0A7W4PN39)
  protoporphyrinogen IX + 3 A = protoporphyrin IX + 3 AH2 [RHEA:62000]
